FMN biosynthesis in Snodgrassella alvi

Class: Cofactor biosynthesis. Proteins placed by automatic annotation (unreviewed entries).

Sub-pathway: FMN from riboflavin (ATP route)
Step 1 of 1: riboflavin kinase (EC 2.7.1.26); FAD synthase (EC 2.7.7.2). Genes: BHC54_06595 (A0A2N9X4W6)
  riboflavin + ATP = FMN + ADP + H(+) [RHEA:14357]
  FMN + ATP + H(+) = FAD + diphosphate [RHEA:17237]
